A KEGG organism pathway
Organism: Microcystis panniformis (Prokaryotes > Bacteria > Cyanobacteriota > Microcystis)
The steps and any description are KEGG's general ones. This genome's genes are matched to them by orthology.

[Reaction sequence 1]
1. D-Glucose 1-phosphate => dTDP-glucose. dTTP + D-Glucose 1-phosphate <=> Diphosphate + dTDP-glucose (R02328, EC 2.7.7.24). Catalysed by glucose-1-phosphate thymidylyltransferase: VL20_6117.
2. dTDP-glucose => dTDP-4-oxo-6-deoxy-D-glucose. dTDP-glucose <=> dTDP-4-oxo-6-deoxy-D-glucose + H2O (R06513, EC 4.2.1.46). Catalysed by dTDP-glucose 4,6-dehydratase: VL20_943.
3. dTDP-4-oxo-6-deoxy-D-glucose <=> dTDP-4-dehydro-beta-L-rhamnose (R06514, EC 5.1.3.13). Catalysed by dTDP-4-dehydrorhamnose 3,5-epimerase: VL20_6115.
4. dTDP-4-dehydro-beta-L-rhamnose => dTDP-L-rhamnose. dTDP-L-rhamnose + NADP+ <=> dTDP-4-dehydro-beta-L-rhamnose + NADPH + H+ (R02777, EC 1.1.1.133). Catalysed by dTDP-4-dehydrorhamnose reductase: VL20_3771, VL20_6116.

[Reaction sequence 2]
1. GDP-mannose => GDP-4-dehydro-6-deoxy-D-mannose. GDP-mannose <=> GDP-4-dehydro-6-deoxy-D-mannose + H2O (R00888, EC 4.2.1.47). Catalysed by GDPmannose 4,6-dehydratase: VL20_573, VL20_5292.
2. GDP-4-dehydro-6-deoxy-D-mannose => GDP-L-fucose. GDP-L-fucose + NADP+ <=> GDP-4-dehydro-6-deoxy-D-mannose + NADPH + H+ (R05692, EC 1.1.1.271). Catalysed by GDP-L-fucose synthase: VL20_5291.

[Reaction sequence 3 (genes listed for only part of it)]
1. D-Glucose 1-phosphate <=> CDP-glucose. CTP + D-Glucose 1-phosphate <=> Diphosphate + CDP-glucose (R00956, EC 2.7.7.33). Catalysed by glucose-1-phosphate cytidylyltransferase: VL20_2437.
2. CDP-glucose => CDP-4-dehydro-6-deoxy-D-glucose. CDP-glucose <=> CDP-4-dehydro-6-deoxy-D-glucose + H2O (R02426, EC 4.2.1.45). Catalysed by CDP-glucose 4,6-dehydratase: VL20_2436.
3. CDP-4-dehydro-6-deoxy-D-glucose => CDP-4-dehydro-3,6-dideoxy-D-glucose. CDP-4-dehydro-3,6-dideoxy-D-glucose + NAD+ + H2O <=> CDP-4-dehydro-6-deoxy-D-glucose + NADH + H+ (R03391, EC 1.17.1.1). Catalysed by CDP-4-dehydro-6-deoxyglucose reductase, E1: VL20_2435. Alternatively: CDP-4-dehydro-3,6-dideoxy-D-glucose + NADP+ + H2O <=> CDP-4-dehydro-6-deoxy-D-glucose + NADPH + H+ (R03392, EC 1.17.1.1). Catalysed by CDP-4-dehydro-6-deoxyglucose reductase, E1: VL20_2435.
4. CDP-4-dehydro-3,6-dideoxy-D-glucose => CDP-3,6-dideoxy-D-glucose. Reaction R04265. No gene is listed for this step.
5. CDP-3,6-dideoxy-D-glucose <=> CDP-3,6-dideoxy-D-mannose (R04266, EC 5.1.3.10). Catalysed by CDP-paratose 2-epimerase: VL20_5997, VL20_5994.

[Further reactions]
- UDP-glucose => UDP-glucuronate. UDP-glucose + H2O + 2 NAD+ <=> UDP-glucuronate + 2 NADH + 2 H+ (R00286, EC 1.1.1.22). Catalysed by UDPglucose 6-dehydrogenase: VL20_4444.
- UDP-N-acetyl-alpha-D-glucosamine <=> UDP-N-acetyl-D-mannosamine (R00420, EC 5.1.3.14). Catalysed by UDP-N-acetylglucosamine 2-epimerase (non-hydrolysing): VL20_1254.
- D-Mannose 1-phosphate <=> GDP-mannose. GTP + D-Mannose 1-phosphate <=> Diphosphate + GDP-mannose (R00885, EC 2.7.7.13). Catalysed by mannose-1-phosphate guanylyltransferase: VL20_4459.
- N-Acetyl-alpha-D-glucosamine 1-phosphate => UDP-N-acetyl-alpha-D-glucosamine. UTP + N-Acetyl-alpha-D-glucosamine 1-phosphate <=> Diphosphate + UDP-N-acetyl-alpha-D-glucosamine (R00416, EC 2.7.7.23). Catalysed by bifunctional UDP-N-acetylglucosamine pyrophosphorylase / glucosamine-1-phosphate N-acetyltransferase: VL20_736.

[Other genes on the map]
- VL20_2148: UDP-glucose 4-epimerase [K01784; EC 5.1.3.2]
- VL20_4820: mannose-6-phosphate isomerase [K01809; EC 5.3.1.8]
- VL20_3563: Mannose-6-phosphate isomerase [K01809; EC 5.3.1.8]

This pathway is O-Antigen nucleotide sugar biosynthesis - Microcystis panniformis.
KEGG pathway mpk00541
Class: Metabolism > Glycan biosynthesis and metabolism

[Modules complete in this genome]
- dTDP-L-Rha biosynthesis, Glc-1P => dTDP-L-Rha (M00793)
- GDP-L-Fuc biosynthesis, GDP-Man => GDP-L-Fuc (M01016)
- GDP-DDmanHep biosynthesis, sedoheptulose-7P => GDP-DDmanHep (M01028)
